MapMan bin: Nucleotide metabolism > deoxynucleotides > catabolism > dCMP deaminase
Species: Eragrostis curvula
Database: MapMan bin assignment (PLAZA 5.0)
Identifier: 6.3.3.1
Parent bin: Nucleotide metabolism > deoxynucleotides > catabolism

Genes assigned to this bin (1):
- EJB05_16868
